Organism: Proteus mirabilis HI4320. Proteins placed by automatic annotation (unreviewed entries).

Sub-pathway: 5-amino-6-(D-ribitylamino)uracil from GTP
Step 2 of 4: diaminohydroxyphosphoribosylaminopyrimidine deaminase (EC 3.5.4.26); 5-amino-6-(5-phosphoribosylamino)uracil reductase (EC 1.1.1.193). Genes: ribD (PMI0081, B4EU18)
  2,5-diamino-6-hydroxy-4-(5-phosphoribosylamino)-pyrimidine + H2O + H(+) = 5-amino-6-(5-phospho-D-ribosylamino)uracil + NH4(+) [RHEA:21868]
  5-amino-6-(5-phospho-D-ribitylamino)uracil + NADP(+) = 5-amino-6-(5-phospho-D-ribosylamino)uracil + NADPH + H(+) [RHEA:17845]

Sub-pathway: riboflavin from 2-hydroxy-3-oxobutyl phosphate and 5-amino-6-(D-ribitylamino)uracil
Step 2 of 2: riboflavin synthase (EC 2.5.1.9). Genes: ribE (PMI1403, B4EWN3)
  2 6,7-dimethyl-8-(1-D-ribityl)lumazine + H(+) = 5-amino-6-(D-ribitylamino)uracil + riboflavin [RHEA:20772]

Pathway: riboflavin biosynthesis (cofactor biosynthesis) in Proteus mirabilis HI4320.
